Organism: Panicum hallii
Source: MapMan bin assignment (PLAZA 5.0)

Component (10):
Pahal.1G418700, Pahal.2G030400, Pahal.2G443000, Pahal.3G496800, Pahal.3G500933, Pahal.3G501000, Pahal.9G127400, Pahal.9G151600, Pahal.9G433500, Pahal.9G585300

Component (13):
Pahal.2G442000, Pahal.4G179000, Pahal.6G081600, Pahal.3G247800, Pahal.9G431700, Pahal.5G027800, Pahal.1G378200, Pahal.3G173000, Pahal.5G027900, Pahal.1G378100, Pahal.5G101700, Pahal.6G050800, Pahal.4G210900

Component (7):
Pahal.4G051500, Pahal.9G530500, Pahal.6G067300, Pahal.1G051600, Pahal.2G307400, Pahal.7G342400, Pahal.6G249700

MapMan bin: RNA biosynthesis > transcriptional regulation > NF-Y transcription factor complex
Identifier: 15.5.49
Parent bin: RNA biosynthesis > transcriptional regulation
Child terms with annotated genes: RNA biosynthesis > transcriptional regulation > NF-Y transcription factor complex > component NF-YA (10); RNA biosynthesis > transcriptional regulation > NF-Y transcription factor complex > component NF-YB (13); RNA biosynthesis > transcriptional regulation > NF-Y transcription factor complex > component NF-YC (7)
